Organism: Escherichia coli. Proteins placed by automatic annotation (unreviewed entries).

Sub-pathway: 5-amino-6-(D-ribitylamino)uracil from GTP
Step 2 of 4: diaminohydroxyphosphoribosylaminopyrimidine deaminase (EC 3.5.4.26); 5-amino-6-(5-phosphoribosylamino)uracil reductase (EC 1.1.1.193). Genes: ribD (ACU57_11920, Q3ZUB0)
  2,5-diamino-6-hydroxy-4-(5-phosphoribosylamino)-pyrimidine + H2O + H(+) = 5-amino-6-(5-phospho-D-ribosylamino)uracil + NH4(+) [RHEA:21868]
  5-amino-6-(5-phospho-D-ribitylamino)uracil + NADP(+) = 5-amino-6-(5-phospho-D-ribosylamino)uracil + NADPH + H(+) [RHEA:17845]

Not placed at a step:
Other members. Genes: ribC (A0A142IXK7)

Pathway: riboflavin biosynthesis (cofactor biosynthesis) in Escherichia coli.
